A KEGG organism pathway
Organism: Eleginops maclovinus (Patagonian blennie) (Eukaryotes > Animals > Fishes > other Teleostei)
The steps and any description are KEGG's general ones. This genome's genes are matched to them by orthology.

Reaction sequence 1
(1) alpha-D-Glucose => alpha-D-Glucose 6-phosphate. ATP + alpha-D-Glucose <=> ADP + alpha-D-Glucose 6-phosphate (R01786, EC 2.7.1.1, 2.7.1.2). Catalysed by hexokinase: 134863454, hk1 (134863455), 134864197, 134871815, hk2 (134873568); glucokinase: gck (134873291). Alternatively: alpha-D-Glucose + ADP <=> alpha-D-Glucose 6-phosphate + AMP (R09085, EC 2.7.1.147). Catalysed by ADP-dependent glucokinase: adpgk2 (134863329), adpgk (134877860).
(2) alpha-D-Glucose 6-phosphate <=> D-Fructose 6-phosphate (R13199, EC 5.3.1.9). Catalysed by glucose-6-phosphate isomerase: gpib (134863865), gpia (134881120).
(3) D-Fructose 6-phosphate => D-Fructose 1,6-bisphosphate. ATP + D-Fructose 6-phosphate <=> ADP + D-Fructose 1,6-bisphosphate (R00756, EC 2.7.1.11). Catalysed by 6-phosphofructokinase 1: 134865920, pfkma (134866226), pfkla (134867302), pfkmb (134883413), pfkpa (134883933).
(4) D-Fructose 1,6-bisphosphate <=> Glycerone phosphate + D-Glyceraldehyde 3-phosphate (R01068, EC 4.1.2.13). Catalysed by fructose-bisphosphate aldolase, class I: aldob (134859583), aldoab (134871213), aldocb (134871988), aldoca (134880072).
(5) Glycerone phosphate <=> D-Glyceraldehyde 3-phosphate. D-Glyceraldehyde 3-phosphate <=> Glycerone phosphate (R01015, EC 5.3.1.1). Catalysed by triosephosphate isomerase (TIM): tpi1b (134861292), 134874513.
(6) D-Glyceraldehyde 3-phosphate <=> 3-Phospho-D-glyceroyl phosphate. D-Glyceraldehyde 3-phosphate + Orthophosphate + NAD+ <=> 3-Phospho-D-glyceroyl phosphate + NADH + H+ (R01061, EC 1.2.1.12). Catalysed by glyceraldehyde 3-phosphate dehydrogenase (phosphorylating): gapdh (134861282), 134875113; glyceraldehyde-3-phosphate dehydrogenase (phosphorylating), spermatogenic: gapdhs (134861603).
(7) 3-Phospho-D-glyceroyl phosphate <=> 3-Phospho-D-glycerate. ATP + 3-Phospho-D-glycerate <=> ADP + 3-Phospho-D-glyceroyl phosphate (R01512, EC 2.7.2.3). Catalysed by phosphoglycerate kinase: pgk1 (134872456).
(8) 3-Phospho-D-glycerate <=> 2-Phospho-D-glycerate. 2-Phospho-D-glycerate <=> 3-Phospho-D-glycerate (R01518, EC 5.4.2.11). Catalysed by 2,3-bisphosphoglycerate-dependent phosphoglycerate mutase: 134859078, pgam1b (134864354), pgam2 (134868373); bisphosphoglycerate/phosphoglycerate mutase: bpgm (134859598).
(9) 2-Phospho-D-glycerate <=> Phosphoenolpyruvate. 2-Phospho-D-glycerate <=> Phosphoenolpyruvate + H2O (R00658, EC 4.2.1.11). Catalysed by enolase 1/2/3: 134861270, eno1a (134863461), eno2 (134875408), eno3 (134875754), eno1b (134883352); enolase 4: eno4 (134859163).
(10) Phosphoenolpyruvate => Pyruvate. ATP + Pyruvate <=> ADP + Phosphoenolpyruvate (R00200, EC 2.7.1.40). Catalysed by pyruvate kinase: pklr (134861594), pkma (134863259), 134882222.

Reaction sequence 2
(1) Oxaloacetate => Phosphoenolpyruvate. GTP + Oxaloacetate <=> GDP + Phosphoenolpyruvate + CO2 (R00431, EC 4.1.1.32). Catalysed by phosphoenolpyruvate carboxykinase (GTP): pck1 (134883357), pck2 (134883858). Alternatively: ITP + Oxaloacetate <=> IDP + Phosphoenolpyruvate + CO2 (R00726, EC 4.1.1.32). Catalysed by phosphoenolpyruvate carboxykinase (GTP): pck1, pck2.
(2) Phosphoenolpyruvate <=> 2-Phospho-D-glycerate. Reaction R00658 (134861270, eno1a, eno2, eno3, eno1b, eno4), as in step 9 of reaction sequence 1.
(3) 2-Phospho-D-glycerate <=> 3-Phospho-D-glycerate. Reaction R01518 (134859078, pgam1b, pgam2, bpgm), as in step 8 of reaction sequence 1.
(4) 3-Phospho-D-glycerate <=> 3-Phospho-D-glyceroyl phosphate. Reaction R01512 (pgk1), as in step 7 of reaction sequence 1.
(5) 3-Phospho-D-glyceroyl phosphate <=> D-Glyceraldehyde 3-phosphate. Reaction R01061 (gapdh, 134875113, gapdhs), as in step 6 of reaction sequence 1.
(6) D-Glyceraldehyde 3-phosphate <=> Glycerone phosphate. Reaction R01015 (tpi1b, 134874513), as in step 5 of reaction sequence 1.
(7) Glycerone phosphate + D-Glyceraldehyde 3-phosphate <=> D-Fructose 1,6-bisphosphate. Reaction R01068 (aldob, aldoab, aldocb, aldoca), as in step 4 of reaction sequence 1.
(8) D-Fructose 1,6-bisphosphate => D-Fructose 6-phosphate. D-Fructose 1,6-bisphosphate + H2O <=> D-Fructose 6-phosphate + Orthophosphate (R00762, EC 3.1.3.11). Catalysed by fructose-1,6-bisphosphatase I: fbp1b (134868981), fbp1a (134873517), fbp2 (134873519).

Reaction sequence 3
(1) Pyruvate + Thiamin diphosphate => 2-(alpha-Hydroxyethyl)thiamine diphosphate. Pyruvate + Thiamin diphosphate <=> 2-(alpha-Hydroxyethyl)thiamine diphosphate + CO2 (R00014, EC 1.2.4.1). Catalysed by pyruvate dehydrogenase E1 component subunit alpha: pdha1b (134858035), pdha1a (134872048); pyruvate dehydrogenase E1 component subunit beta: pdhb (134883149).
(2) 2-(alpha-Hydroxyethyl)thiamine diphosphate + Enzyme N6-(lipoyl)lysine <=> [Dihydrolipoyllysine-residue acetyltransferase] S-acetyldihydrolipoyllysine + Thiamin diphosphate (R03270, EC 1.2.4.1). Catalysed by pyruvate dehydrogenase E1 component subunit alpha: pdha1b, pdha1a; pyruvate dehydrogenase E1 component subunit beta: pdhb.
(3) [Dihydrolipoyllysine-residue acetyltransferase] S-acetyldihydrolipoyllysine <=> Acetyl-CoA + Enzyme N6-(dihydrolipoyl)lysine. Acetyl-CoA + Enzyme N6-(dihydrolipoyl)lysine <=> CoA + [Dihydrolipoyllysine-residue acetyltransferase] S-acetyldihydrolipoyllysine (R02569, EC 2.3.1.12). Catalysed by pyruvate dehydrogenase E2 component (dihydrolipoyllysine-residue acetyltransferase): dlat (134872414).
Alternative to steps 1-3: Pyruvate => Acetyl-CoA. Pyruvate + CoA + NAD+ <=> Acetyl-CoA + CO2 + NADH + H+ (R00209, EC 1.2.1.104). Catalysed by pyruvate dehydrogenase E1 component subunit alpha: pdha1b, pdha1a; pyruvate dehydrogenase E1 component subunit beta: pdhb; dihydrolipoyl dehydrogenase: dldh (134881809); pyruvate dehydrogenase E2 component (dihydrolipoyllysine-residue acetyltransferase): dlat.
(4) Enzyme N6-(dihydrolipoyl)lysine <=> Enzyme N6-(lipoyl)lysine. Enzyme N6-(dihydrolipoyl)lysine + NAD+ <=> Enzyme N6-(lipoyl)lysine + NADH + H+ (R07618, EC 1.8.1.4). Catalysed by dihydrolipoyl dehydrogenase: dldh.

Further reactions
alpha-D-Glucose <=> beta-D-Glucose (R01602, EC 5.1.3.3). Catalysed by aldose 1-epimerase: galm (134858552).
beta-D-Glucose => beta-D-Glucose 6-phosphate. ATP + beta-D-Glucose <=> ADP + beta-D-Glucose 6-phosphate (R01600, EC 2.7.1.1, 2.7.1.2). Catalysed by hexokinase: 134863454, hk1, 134864197, 134871815, hk2; glucokinase: gck.
beta-D-Glucose <=> beta-D-Glucose 6-phosphate. beta-D-Glucose + ADP <=> beta-D-Glucose 6-phosphate + AMP (R09086, EC 2.7.1.147). Catalysed by ADP-dependent glucokinase: adpgk2, adpgk.
alpha-D-Glucose 6-phosphate => alpha-D-Glucose. alpha-D-Glucose 6-phosphate + H2O <=> alpha-D-Glucose + Orthophosphate (R01788, EC 3.1.3.9). Catalysed by glucose-6-phosphatase: g6pc1a.1 (134871201), g6pc3 (134871330), g6pc1a.2 (134871332).
alpha-D-Glucose 6-phosphate <=> beta-D-Glucose 6-phosphate (R02739, EC 5.3.1.9). Catalysed by glucose-6-phosphate isomerase: gpib, gpia.
alpha-D-Glucose 6-phosphate <=> beta-D-Fructose 6-phosphate (R02740, EC 5.3.1.9). Catalysed by glucose-6-phosphate isomerase: gpib, gpia.
3-Phospho-D-glyceroyl phosphate <=> 2,3-Bisphospho-D-glycerate (R01662, EC 5.4.2.4). Catalysed by bisphosphoglycerate/phosphoglycerate mutase: bpgm.
2,3-Bisphospho-D-glycerate <=> 3-Phospho-D-glycerate. 2,3-Bisphospho-D-glycerate + Protein histidine <=> 3-Phospho-D-glycerate + Protein N(tau)-phospho-L-histidine (R01516, EC 5.4.2.11). Catalysed by bisphosphoglycerate/phosphoglycerate mutase: bpgm.
2,3-Bisphospho-D-glycerate => 2-Phospho-D-glycerate. 2,3-Bisphospho-D-glycerate + H2O <=> 2-Phospho-D-glycerate + Orthophosphate (R09532, EC 3.1.3.80). Catalysed by multiple inositol-polyphosphate phosphatase / 2,3-bisphosphoglycerate 3-phosphatase: 134858536, 134858630, minpp1b (134870661).
Acetate => Acetyl-CoA. ATP + Acetate + CoA <=> AMP + Diphosphate + Acetyl-CoA (R00235, EC 6.2.1.1). Catalysed by acetyl-CoA synthetase: acss2 (134864132), acss2l (134865932), acss1 (134877136).
Acetaldehyde <=> Acetate. Acetaldehyde + NAD+ + H2O <=> Acetate + NADH + H+ (R00710, EC 1.2.1.3). Catalysed by aldehyde dehydrogenase (NAD+): 134861855, aldh3a2b (134871898), aldh16a1 (134878080), 134879716, 134880366; aldehyde dehydrogenase family 9 member A1: aldh9a1b (134866593), aldh9a1a.1 (134869107); aldehyde dehydrogenase family 7 member A1: aldh7a1 (134869431).
Acetaldehyde <=> Acetate. Acetaldehyde + NADP+ + H2O <=> Acetate + NADPH + H+ (R00711, EC 1.2.1.5). Catalysed by aldehyde dehydrogenase (NAD(P)+): aldh3b4 (134873911), aldh3b1 (134878723).
(S)-Lactate <=> Pyruvate. (S)-Lactate + NAD+ <=> Pyruvate + NADH + H+ (R00703, EC 1.1.1.27). Catalysed by L-lactate dehydrogenase: ldhbb (134859628), ldha (134876135), ldhba (134879236).
Ethanol <=> Acetaldehyde. Ethanol + NADP+ <=> Acetaldehyde + NADPH + H+ (R00746, EC 1.1.1.2). Catalysed by alcohol dehydrogenase (NADP+): akr1a1b (134869344), akr1a1a (134873483).
Ethanol <=> Acetaldehyde. Ethanol + NAD+ <=> Acetaldehyde + NADH + H+ (R00754, EC 1.1.1.1). Catalysed by S-(hydroxymethyl)glutathione dehydrogenase / alcohol dehydrogenase: 134859552, 134859553, 134880953, 134880956, 134880957, 134880958, 134881686.
D-Glucose 1-phosphate <=> alpha-D-Glucose 6-phosphate (R00959, EC 5.4.2.2). Catalysed by phosphoglucomutase: 134865968, pgm1 (134869873); phosphoglucomutase / phosphopentomutase: pgm2 (134864796).

This pathway is Glycolysis / Gluconeogenesis - Eleginops maclovinus (Patagonian blennie).
KEGG pathway emac00010
Class: Metabolism > Carbohydrate metabolism

Glycolysis is the process of converting glucose into pyruvate and generating small amounts of ATP (energy) and NADH (reducing power). It is a central pathway that produces important precursor metabolites: six-carbon compounds of glucose-6P and fructose-6P and three-carbon compounds of glycerone-P, glyceraldehyde-3P, glycerate-3P, phosphoenolpyruvate, and pyruvate. Acetyl-CoA, another important precursor metabolite, is produced by oxidative decarboxylation of pyruvate. When the enzyme genes of this pathway are examined in completely sequenced genomes, the reaction steps of three-carbon compounds from glycerone-P to pyruvate form a conserved core module, which is found in almost all organisms and which sometimes contains operon structures in bacterial genomes. Gluconeogenesis is a synthesis pathway of glucose from noncarbohydrate precursors. It is essentially a reversal of glycolysis with minor variations of alternative paths.

Modules complete in this genome
Glycolysis, core module involving three-carbon compounds (M00002)
Gluconeogenesis, oxaloacetate => fructose-6P (M00003)
Glycolysis (Embden-Meyerhof pathway), glucose => pyruvate (M00001)
Pyruvate oxidation, pyruvate => acetyl-CoA (M00307)
